Organism: Eragrostis curvula
Source: MapMan bin assignment (PLAZA 5.0)

Genes assigned to this bin (1):
- EJB05_41520

MapMan bin: RNA processing > pre-mRNA splicing > U2-type-intron-specific major spliceosome > U5 small nuclear ribonucleoprotein particle (snRNP) > protein factor (SNU114/U5-116kDa)
Identifier: 16.2.1.4.2
Parent bin: RNA processing > pre-mRNA splicing > U2-type-intron-specific major spliceosome > U5 small nuclear ribonucleoprotein particle (snRNP)
